Nitrate reduction (assimilation) in Bauldia litoralis

Class: Nitrogen metabolism. Proteins placed by automatic annotation (unreviewed entries).

Other members. Genes: SAMN02982931_00220 (A0A1G6A665)
